Organism: Flavobacterium beibuense. Proteins placed by automatic annotation (unreviewed entries).

Sub-pathway: UDP-alpha-D-glucuronate from UDP-alpha-D-glucose
Step 1 of 1: UDP-glucose 6-dehydrogenase (EC 1.1.1.22). Genes: NU09_0178 (A0A444WIL5)
  UDP-alpha-D-glucose + 2 NAD(+) + H2O = UDP-alpha-D-glucuronate + 2 NADH + 3 H(+) [RHEA:23596]

Pathway: UDP-alpha-D-glucuronate biosynthesis (nucleotide-sugar biosynthesis) in Flavobacterium beibuense.
